Phenylalanine metabolism - Methanobacterium alkalithermotolerans
KEGG pathway meme00360
Organism: Methanobacterium alkalithermotolerans (Prokaryotes > Archaea > Methanobacteriota > Methanobacterium)
Genes are placed on KEGG's reference pathway by orthology. The organism may not use every step.
Class: Metabolism > Amino acid metabolism

[Reactions]
* Phenylacetic acid => Phenylacetyl-CoA. ATP + Phenylacetic acid + CoA <=> AMP + Diphosphate + Phenylacetyl-CoA (R02539, EC 6.2.1.30). Catalysed by phenylacetate-CoA ligase: HYG87_08775, HYG87_10250.
* Phenylpyruvate <=> L-Phenylalanine. L-Phenylalanine + 2-Oxoglutarate <=> Phenylpyruvate + L-Glutamate (R00694, EC 2.6.1.1, 2.6.1.9). Catalysed by aspartate aminotransferase: HYG87_08985; histidinol-phosphate aminotransferase: HYG87_07325.
* L-Phenylalanine => 2-Phenylacetamide. L-Phenylalanine + Oxygen <=> 2-Phenylacetamide + CO2 (R00698, EC 1.11.1.21). Catalysed by catalase-peroxidase: katG (HYG87_04145).
